Polyunsaturated fatty acid biosynthesis in Psilopogon haemacephalus

Class: Lipid metabolism. Proteins placed by automatic annotation (unreviewed entries).

Other members. Genes: Fads1_1 (PSIHAE_R09237, A0A7K9C992)
